AGORA2 Lachnospiraceae nov ERR2230083: Cholesterol metabolism
Organism: Lachnospiraceae nov ERR2230083
4 reactions and 3 genes.
Reactions are grouped by the subsystem they have in other AGORA2 strains.

1. Dimethylallyltranstransferase, EC 2.5.1.1
   Dimethylallyl diphosphate + Isopentenyl diphosphate → Geranyl diphosphate + Diphosphate  (cytoplasm)
   Genes: unknown genes and ERR2230083.contigs.RAST.CDS.2546 and unknown gene

2. Geranyltranstransferase, EC 2.5.1.10
   Geranyl diphosphate + Isopentenyl diphosphate → Farnesyl diphosphate + Diphosphate  (cytoplasm)
   Genes: unknown gene and ERR2230083.contigs.RAST.CDS.2546 and unknown genes

3. Farnesyltranstransferase, EC 2.5.1.29
   Farnesyl diphosphate + Isopentenyl diphosphate → 2-trans,6-trans,10-trans-geranylgeranyl diphosphate(3-) + Diphosphate  (cytoplasm)
   Genes: ERR2230083.contigs.RAST.CDS.2580

4. Farnesyltranstransferase (Trans, Trans, Cis-Geranylgeranyl Diphosphate-Generating), EC 2.5.1.-
   Farnesyl diphosphate + Isopentenyl diphosphate → Diphosphate + trans,trans,cis-Geranylgeranyl diphosphate  (cytoplasm)
   Genes: ERR2230083.contigs.RAST.CDS.1103